Organism: Kribbella soli. Proteins placed by automatic annotation (unreviewed entries).

Sub-pathway: D-glyceraldehyde 3-phosphate and glycerone phosphate from D-glucose
Step 2 of 4: glucose-6-phosphate isomerase (EC 5.3.1.9). Genes: pgi (E0H45_23285, A0A4R0HBA2)
  alpha-D-glucose 6-phosphate = beta-D-fructose 6-phosphate [RHEA:11816]
Step 3 of 4: diphosphate--fructose-6-phosphate 1-phosphotransferase (EC 2.7.1.90). Genes: pfp (E0H45_09885, A0A4R0HJI4)
  beta-D-fructose 6-phosphate + diphosphate = beta-D-fructose 1,6-bisphosphate + phosphate + H(+) [RHEA:13613]
Step 4 of 4: fructose-bisphosphate aldolase (EC 4.1.2.13). Genes: fbaA (E0H45_08960, A0A4R0HKV8)
  beta-D-fructose 1,6-bisphosphate = D-glyceraldehyde 3-phosphate + dihydroxyacetone phosphate [RHEA:14729]

Sub-pathway: D-glyceraldehyde 3-phosphate from glycerone phosphate
Step 1 of 1: triose-phosphate isomerase (EC 5.3.1.1). Genes: tpiA (E0H45_16835, A0A4R0HAY2)
  D-glyceraldehyde 3-phosphate = dihydroxyacetone phosphate [RHEA:18585]

Sub-pathway: pyruvate from D-glyceraldehyde 3-phosphate
Step 2 of 5: phosphoglycerate kinase (EC 2.7.2.3). Genes: pgk (E0H45_16840, A0A4R0HFI8)
  (2R)-3-phosphoglycerate + ATP = (2R)-3-phospho-glyceroyl phosphate + ADP [RHEA:14801]
Step 3 of 5: phosphoglycerate mutase (2,3-diphosphoglycerate-dependent) (EC 5.4.2.11); phosphoglycerate mutase (2,3-diphosphoglycerate-independent) (EC 5.4.2.12). Genes: gpmA (E0H45_33830, A0A4R0H8S9)
  (2R)-2-phosphoglycerate = (2R)-3-phosphoglycerate [RHEA:15901]
Step 4 of 5: phosphopyruvate hydratase (EC 4.2.1.11). Genes: eno (E0H45_03195, A0A4R0HGH4)
  (2R)-2-phosphoglycerate = phosphoenolpyruvate + H2O [RHEA:10164]
Step 5 of 5: pyruvate kinase (EC 2.7.1.40). Genes: pyk (E0H45_24670, A0A4R0H3Q6)
  pyruvate + ATP = phosphoenolpyruvate + ADP + H(+) [RHEA:18157]

Pathway: glycolysis (carbohydrate degradation) in Kribbella soli.
